A KEGG organism pathway
Organism: Blattabacterium cuenoti (Prokaryotes > Bacteria > Bacteroidota > Blattabacterium)
Derived from the reference map by orthology, which does not show that the pathway is active here.

## Reaction sequence 1
1. Acetyl-CoA + Oxaloacetate <=> Citrate. Citrate + CoA <=> Acetyl-CoA + H2O + Oxaloacetate (R00351, EC 2.3.3.1). Catalysed by citrate synthase: gltA (BPAA_098).
2. Citrate <=> Isocitrate. Citrate <=> cis-Aconitate + H2O (R01325, EC 4.2.1.3). Catalysed by aconitate hydratase A / 2-methylisocitrate dehydratase: acnA (BPAA_616). Then: Isocitrate <=> cis-Aconitate + H2O (R01900, EC 4.2.1.3). Catalysed by aconitate hydratase A / 2-methylisocitrate dehydratase: acnA. Alternatively: Citrate <=> Isocitrate (R01324, EC 4.2.1.3). Catalysed by aconitate hydratase A / 2-methylisocitrate dehydratase: acnA.
3. Isocitrate => 2-Oxoglutarate. Isocitrate + NADP+ <=> Oxalosuccinate + NADPH + H+ (R01899, EC 1.1.1.42). Catalysed by isocitrate dehydrogenase: icd (BPAA_365). Then: Oxalosuccinate <=> 2-Oxoglutarate + CO2 (R00268, EC 1.1.1.42). Catalysed by isocitrate dehydrogenase: icd. Alternatively: Isocitrate + NADP+ <=> 2-Oxoglutarate + CO2 + NADPH + H+ (R00267, EC 1.1.1.42). Catalysed by isocitrate dehydrogenase: icd.
4. 2-Oxoglutarate + Enzyme N6-(lipoyl)lysine => [Dihydrolipoyllysine-residue succinyltransferase] S-succinyldihydrolipoyllysine. 2-Oxoglutarate + Thiamin diphosphate <=> 3-Carboxy-1-hydroxypropyl-ThPP + CO2 (R00621, EC 1.2.4.2). Catalysed by 2-oxoglutarate dehydrogenase E1 component: sucA (BPAA_043). Then: 3-Carboxy-1-hydroxypropyl-ThPP + Enzyme N6-(lipoyl)lysine <=> [Dihydrolipoyllysine-residue succinyltransferase] S-succinyldihydrolipoyllysine + Thiamin diphosphate (R03316, EC 1.2.4.2). Catalysed by 2-oxoglutarate dehydrogenase E1 component: sucA. Alternatively: 2-Oxoglutarate + Enzyme N6-(lipoyl)lysine <=> [Dihydrolipoyllysine-residue succinyltransferase] S-succinyldihydrolipoyllysine + CO2 (R01700, EC 1.2.4.2). Catalysed by 2-oxoglutarate dehydrogenase E1 component: sucA.
5. [Dihydrolipoyllysine-residue succinyltransferase] S-succinyldihydrolipoyllysine <=> Succinyl-CoA + Enzyme N6-(dihydrolipoyl)lysine. Succinyl-CoA + Enzyme N6-(dihydrolipoyl)lysine <=> CoA + [Dihydrolipoyllysine-residue succinyltransferase] S-succinyldihydrolipoyllysine (R02570, EC 2.3.1.61). Catalysed by 2-oxoglutarate dehydrogenase E2 component (dihydrolipoamide succinyltransferase): BPAA_005, sucB (BPAA_044).
6. Enzyme N6-(dihydrolipoyl)lysine <=> Enzyme N6-(lipoyl)lysine. Enzyme N6-(dihydrolipoyl)lysine + NAD+ <=> Enzyme N6-(lipoyl)lysine + NADH + H+ (R07618, EC 1.8.1.4). Catalysed by dihydrolipoyl dehydrogenase: lpdA (BPAA_421), lpdA (BPAA_487).
7. Succinyl-CoA <=> Succinate. ATP + Succinate + CoA <=> ADP + Orthophosphate + Succinyl-CoA (R00405, EC 6.2.1.5). Catalysed by succinyl-CoA synthetase alpha subunit: sucD (BPAA_593); succinyl-CoA synthetase beta subunit: sucC (BPAA_048).
8. Succinate <=> Fumarate. Quinone + Succinate <=> Hydroquinone + Fumarate (R02164, EC 1.3.5.1). Catalysed by succinate dehydrogenase flavoprotein subunit: sdhA (BPAA_482); succinate dehydrogenase iron-sulfur subunit: sdhB (BPAA_481); succinate dehydrogenase cytochrome b subunit: sdhC (BPAA_483).
9. Fumarate <=> (S)-Malate. (S)-Malate <=> Fumarate + H2O (R01082, EC 4.2.1.2). Catalysed by fumarate hydratase, class II: fumC (BPAA_102).
10. (S)-Malate <=> Oxaloacetate. (S)-Malate + NAD+ <=> Oxaloacetate + NADH + H+ (R00342, EC 1.1.1.37). Catalysed by malate dehydrogenase: mdh (BPAA_023).

## Reaction sequence 2
1. Pyruvate + Thiamin diphosphate => 2-(alpha-Hydroxyethyl)thiamine diphosphate. Pyruvate + Thiamin diphosphate <=> 2-(alpha-Hydroxyethyl)thiamine diphosphate + CO2 (R00014, EC 1.2.4.1). Catalysed by pyruvate dehydrogenase E1 component subunit alpha: pdhA (BPAA_535); pyruvate dehydrogenase E1 component subunit beta: pdhB (BPAA_197).
2. 2-(alpha-Hydroxyethyl)thiamine diphosphate + Enzyme N6-(lipoyl)lysine <=> [Dihydrolipoyllysine-residue acetyltransferase] S-acetyldihydrolipoyllysine + Thiamin diphosphate (R03270, EC 1.2.4.1). Catalysed by pyruvate dehydrogenase E1 component subunit alpha: pdhA; pyruvate dehydrogenase E1 component subunit beta: pdhB.
3. [Dihydrolipoyllysine-residue acetyltransferase] S-acetyldihydrolipoyllysine <=> Acetyl-CoA + Enzyme N6-(dihydrolipoyl)lysine. Acetyl-CoA + Enzyme N6-(dihydrolipoyl)lysine <=> CoA + [Dihydrolipoyllysine-residue acetyltransferase] S-acetyldihydrolipoyllysine (R02569, EC 2.3.1.12). Catalysed by pyruvate dehydrogenase E2 component (dihydrolipoyllysine-residue acetyltransferase): aceF (BPAA_536).
- Alternative to steps 1-3: Pyruvate => Acetyl-CoA. Pyruvate + CoA + NAD+ <=> Acetyl-CoA + CO2 + NADH + H+ (R00209, EC 1.2.1.104). Catalysed by pyruvate dehydrogenase E1 component subunit alpha: pdhA; pyruvate dehydrogenase E1 component subunit beta: pdhB; dihydrolipoyl dehydrogenase: lpdA; pyruvate dehydrogenase E2 component (dihydrolipoyllysine-residue acetyltransferase): aceF.
4. Enzyme N6-(dihydrolipoyl)lysine <=> Enzyme N6-(lipoyl)lysine. Reaction R07618 (lpdA), as in step 6 of reaction sequence 1.

## Further reactions
- Oxaloacetate => Phosphoenolpyruvate. ATP + Oxaloacetate <=> ADP + Phosphoenolpyruvate + CO2 (R00341, EC 4.1.1.49). Catalysed by phosphoenolpyruvate carboxykinase (ATP): pckA (BPAA_556).

The pathway described above: Citrate cycle (TCA cycle) - Blattabacterium cuenoti
KEGG pathway blp00020
Class: Metabolism > Carbohydrate metabolism

## Modules complete in this genome
- Citrate cycle, first carbon oxidation, oxaloacetate => 2-oxoglutarate (M00010)
- Citrate cycle, second carbon oxidation, 2-oxoglutarate => oxaloacetate (M00011)
- Gluconeogenesis, oxaloacetate => fructose-6P (M00003)
- Citrate cycle (TCA cycle, Krebs cycle) (M00009)
- Pyruvate oxidation, pyruvate => acetyl-CoA (M00307)
